Viral life cycle - HIV-1 - Neoarius graeffei (lesser salmon catfish)
KEGG pathway ngra03250
Organism: Neoarius graeffei (lesser salmon catfish) (Eukaryotes > Animals > Fishes > Siluriformes)
Derived from the reference map by orthology, which does not show that the pathway is active here.
Class: Genetic Information Processing > Information processing in viruses

Interactions and regulation (reference wiring, genes placed by orthology)
* hgs binds tsg101b/132881969 [TSG101].
* ppiaa/132873369 [PPIA]/132873854 [PPIA] binds tnpo3.
* tnpo3 binds cpsf6.
* cpsf6 binds tnpo3.
* tnpo3 binds ppiaa/132873369 [PPIA]/132873854 [PPIA].
* ran binds xpo1a/xpo1b.
* aff4 binds 132895313 [CDK9]/132895314 [CDK9], ccnt2b/ccnt2a/132895892 [CCNT], ell2/ell and mllt1a/mllt3/132901256 [MLLT1_3].
* 132895313 [CDK9]/132895314 [CDK9] phosphorylates nelfa/nelfb/nelfcd and supt4h1/supt5h.

Genes
* furinb (132869965): (RefSeq) furin (paired basic amino acid cleaving enzyme) b [K01349; EC 3.4.21.75]
* furina (132899303): (RefSeq) furin (paired basic amino acid cleaving enzyme) a [K01349; EC 3.4.21.75]
* 132895313: cyclin-dependent kinase 9 isoform X1 [K02211; EC 2.7.11.22, 2.7.11.23]
* 132895314: cyclin-dependent kinase 9-like isoform X1 [K02211; EC 2.7.11.22, 2.7.11.23]
* 132873369: peptidyl-prolyl cis-trans isomerase-like [K03767; EC 5.2.1.8]
* 132873854: peptidyl-prolyl cis-trans isomerase-like [K03767; EC 5.2.1.8]
* ppiaa (132892819): (RefSeq) peptidyl-prolyl cis-trans isomerase A [K03767; EC 5.2.1.8]
* 132885872: C-C chemokine receptor type 5-like isoform X1 [K04180]
* 132885882: C-C chemokine receptor type 5-like [K04180]
* 132886203: C-C chemokine receptor type 5-like [K04180]
* 132886205: C-C chemokine receptor type 5-like [K04180]
* 132886499: C-C chemokine receptor type 5-like [K04180]
* cxcr4a (132884269): C-X-C chemokine receptor type 4 [K04189]
* cxcr4b (132891387): C-X-C chemokine receptor type 4 [K04189]
* ep300b (132870578): (RefSeq) histone acetyltransferase p300 isoform X1 [K04498; EC 2.3.1.48]
* crebbpa (132874879): (RefSeq) CREB-binding protein isoform X1 [K04498; EC 2.3.1.48]
* ep300a (132898306): (RefSeq) histone acetyltransferase p300 [K04498; EC 2.3.1.48]
* kat2a (132868796): (RefSeq) histone acetyltransferase KAT2A isoform X1 [K06062; EC 2.3.1.48]
* kat2b (132870948): (RefSeq) histone acetyltransferase KAT2B [K06062; EC 2.3.1.48]
* cd4-1 (132886668): T-cell surface glycoprotein CD4 [K06454]
* ran (132890469): GTP-binding nuclear protein Ran [K07936]
* 132865831: peptidyl-prolyl cis-trans isomerase NIMA-interacting 1-like [K09578; EC 5.2.1.8]
* 132865834: peptidyl-prolyl cis-trans isomerase NIMA-interacting 1-like [K09578; EC 5.2.1.8]
* 132866498: peptidyl-prolyl cis-trans isomerase NIMA-interacting 1-like [K09578; EC 5.2.1.8]
* map1aa (132874807): microtubule-associated protein 1 [K10429]
* map1sb (132890515): microtubule-associated protein 1 [K10429]
* map1ab (132890845): microtubule-associated protein 1 [K10429]
* map1sa (132899386): microtubule-associated protein 1 [K10429]
* 132895157: SWI/SNF-related matrix-associated actin-dependent regulator of chromatin subfamily B member 1 [K11648]
* ranbp2 (132891511): E3 SUMO-protein ligase RanBP2 [K12172; EC 2.3.2.-]
* 132891512: E3 SUMO-protein ligase RanBP2 [K12172; EC 2.3.2.-]
* hgs (132900423): hepatocyte growth factor-regulated tyrosine kinase substrate [K12182]
* tsg101b (132875072): ESCRT-I complex subunit TSG101 [K12183]
* 132881969: ESCRT-I complex subunit TSG101 [K12183]
* chmp6a (132869273): charged multivesicular body protein 6 [K12195]
* chmp6b (132898560): charged multivesicular body protein 6 [K12195]
* vps4b (132890928): vacuolar protein-sorting-associated protein 4 [K12196]
* vps4a (132891043): vacuolar protein-sorting-associated protein 4 [K12196]
* 132899450: vacuolar protein-sorting-associated protein 4 [K12196]
* pdcd6ip (132900661): programmed cell death 6-interacting protein [K12200]
* xpo1a (132866349): exportin-1 [K14290]
* xpo1b (132894675): exportin-1 [K14290]
* nup153 (132900707): nuclear pore complex protein Nup153 [K14296]
* cpsf6 (132899762): cleavage and polyadenylation specificity factor subunit 6/7 [K14398]
* 132895267: interferon-induced GTP-binding protein Mx1-like [K14754]
* supt4h1 (132875954): transcription elongation factor SPT4 [K15171]
* supt5h (132901484): transcription elongation factor SPT5 [K15172]
* nelfa (132896719): negative elongation factor A [K15179]
* nelfb (132872507): negative elongation factor B [K15180]
* nelfcd (132884945): negative elongation factor C/D [K15181]
* ell2 (132895180): RNA polymerase II elongation factor ELL [K15183]
* ell (132899723): RNA polymerase II elongation factor ELL [K15183]
* aff4 (132895737): AF4/FMR2 family member 4 [K15185]
* mllt1a (132893410): YEATS domain-containing protein 1/3 [K15187]
* mllt3 (132894393): YEATS domain-containing protein 1/3 [K15187]
* 132901256: YEATS domain-containing protein 1/3 [K15187]
* ccnt2b (132875220): cyclin T [K15188]
* ccnt2a (132891538): cyclin T [K15188]
* 132895892: cyclin T [K15188]
* tnpo3 (132870239): transportin-3 [K15436]
* 132870225: protein bicaudal D [K18739]
* bicd2b (132874154): protein bicaudal D [K18739]
* bicd1a (132887903): protein bicaudal D [K18739]
* zgc:162200 (132892918): protein bicaudal D [K18739]
* bicd2a (132892979): protein bicaudal D [K18739]
* psip1a (132889792): PC4 and SFRS1-interacting protein [K25057]
* serinc5 (132872270): serine incorporator 5 [K25655]
* mdfic (132869780): MyoD family inhibitor domain-containing protein [K27688]
